Malonyl-CoA biosynthesis in Halalkalibacter nanhaiisediminis

Class: Lipid metabolism. Proteins placed by automatic annotation (unreviewed entries).

Sub-pathway: malonyl-CoA from acetyl-CoA
Step 1 of 1: biotin carboxylase (EC 6.3.4.14). Genes: IQ10_02517 (A0A562QGT5), IQ10_01874 (A0A562QK66), IQ10_01944 (A0A562QKD8)
  N(6)-biotinyl-L-lysyl-[protein] + hydrogencarbonate + ATP = N(6)-carboxybiotinyl-L-lysyl-[protein] + ADP + phosphate + H(+) [RHEA:13501]
Step 1 of 1: acetyl-CoA carboxytransferase (EC 2.1.3.15). Genes: accD (IQ10_01679, A0A562QJS1), accA (IQ10_01680, A0A562QJU7)
  N(6)-carboxybiotinyl-L-lysyl-[protein] + acetyl-CoA = N(6)-biotinyl-L-lysyl-[protein] + malonyl-CoA [RHEA:54728]
